Ubox5
Organism: Mus musculus (translated from human by orthology)
Evidence: text mining, prediction, high-throughput screens or automatic expansion of pathway diagrams; not curated as such by hand
Identifier: Q925F4
Protein name: RING finger protein 37

Text-mined or predicted regulation:
- Transcription factors without a cited paper, each regulates transcription of Ubox5: Cebpa, Ctcf, Egr1, Esr1, Hnf4a, Sox2 [PAZAR, DoRothEA confidence D]; Esrra, Maff, Mafk [ENCODE-proximal]